# Legionella pneumophila C9_S

Carbohydrate-active enzymes of this genome, by CAZy family (locus or protein name [GenBank protein]).
Taxonomy ID: 446
Lineage: cellular organisms; Bacteria; Pseudomonadati; Pseudomonadota; Gammaproteobacteria; Legionellales; Legionellaceae; Legionella
Glycoside Hydrolases (GH) in 18 proteins; GlycosylTransferases (GT) in 16 proteins; Carbohydrate Esterases (CE) in 2 proteins; Carbohydrate-Binding Modules (CBM) in 4 proteins

GH3 (2): A9E85_05930 [AOU48804.1]; A9E85_04370 [AOU48510.1]
GH5 (1): A9E85_09360 [AOU49441.1]
GH13 (3): A9E85_08115 [AOU49219.1]; A9E85_12720 [AOU50071.1]; A9E85_08125 [AOU49221.1]
GH15 (1): A9E85_02105 [AOU48096.1]
GH18 (2): A9E85_10880 [AOU49728.1]; A9E85_05535 [AOU48729.1]
GH23 (1): A9E85_03270 [AOU48308.1]
GH23+CBM50+CBM50 (1): A9E85_05570 [AOU48735.1]
GH23+CBM50+CBM50+CBM50 (1): A9E85_06235 [AOU48862.1]
GH73 (1): A9E85_06100 (FlgJ) [AOU48836.1]
GH102 (2): A9E85_09750 [AOU49515.1]; A9E85_12805 [AOU50087.1]
GH103 (1): A9E85_09135 [AOU49403.1]
GHnc (2): A9E85_06815 [AOU48974.1]; A9E85_07300 [AOU49067.1]
GT2 (5): A9E85_03840 [AOU48411.1]; A9E85_04050 [AOU48449.1]; A9E85_03835 [AOU48410.1]; A9E85_12450 [AOU50020.1]; A9E85_06795 [AOU48970.1]
GT19 (1): A9E85_06620 [AOU48936.1]
GT28 (1): A9E85_03985 [AOU48438.1]
GT30 (1): A9E85_11505 [AOU49843.1]
GT32 (1): A9E85_09670 [AOU49500.1]
GT51 (2): A9E85_04575 [AOU48549.1]; A9E85_08085 [AOU49214.1]
GT88 (2): A9E85_07205 [AOU49049.1]; A9E85_06605 [AOU48933.1]
GT119 (2): A9E85_13170 [AOU50157.1]; A9E85_06635 [AOU48939.1]
GT121 (1): A9E85_04055 [AOU48450.1]
CE4 (1): A9E85_07950 [AOU49187.1]
CE11 (1): A9E85_13135 [AOU50150.1]
CBM50 (2): A9E85_13075 [AOU50138.1]; A9E85_06180 [AOU48851.1]